EMBL GEMs Clostridium acidisoli DSM 12555: Central Metabolism
Organism: Clostridium acidisoli DSM 12555
3 reactions and 3 genes.
The model file names no subsystems; reactions are grouped by the subsystem or pathway that their identifiers have in BiGG, VMH, KEGG or MetaCyc, so a group may be only a fragment of its pathway.

1. Inositol 2-dehydrogenase, EC 1.1.1.18
   Myo-Inositol + NAD+ => H+ + NADH + 2-Inosose  (cytosol)
   Genes: WP_084114067.1

2. 3-oxoacid CoA-transferase (Succinyl-CoA: acetoacetate), EC 2.8.3.5
   Acetoacetate + Succinyl-CoA => Acetoacetyl-CoA + Succinate  (cytosol)
   Genes: WP_084113293.1

3. Pyruvate,phosphate dikinase., EC 2.7.9.1
   ATP + Phosphate + Pyruvate => AMP + H+ + Phosphoenolpyruvate + Diphosphate  (cytosol)
   Genes: WP_084113867.1

Genes: WP_084114067.1, WP_084113293.1, WP_084113867.1